Biotin metabolism - Methylocystis iwaonis
KEGG pathway miwa00780
Organism: Methylocystis iwaonis (Prokaryotes > Bacteria > Alphaproteobacteria > Methylocystis)
Derived from the reference map by orthology, which does not show that the pathway is active here.
Class: Metabolism > Metabolism of cofactors and vitamins

Biotin (vitamin H or vitamin B7) is the essential cofactor of biotin-dependent carboxylases, such as pyruvate carboxylase and acetyl-CoA carboxylase. Mammals cannot synthesize biotin, while in bacteria, fungi, and plants it is synthesized from pimelate thioester through different pathways. In E. coli and many organisms, pimelate thioester is derived from malonyl-ACP. The pathway starts with the methylation to malonyl-ACP methyl ester, followed by the fatty acid chain elongation cycle to form pimeloyl-ACP methyl ester, which is then demethylated to form pimeloyl-ACP. Pimeloyl-ACP is converted to biotin through the final four steps in the biotin bicyclic ring assembly, which are conserved among biotin-producing organisms. In B. subtilis, biotin is derived from pimeloyl-ACP formed by oxidative cleavage of long-chain acyl-ACPs. Some bacteria synthesize biotin from pimeloyl-CoA derived from pimelate. Biotin is covalently attached to biotin-dependent carboxylase by biotin protein ligase, also known as holocarboxylase synthase in mammals, to form an active holocarboxylase. After degradation of the biotinylated carboxylase into biocytin, it is further degraded by biotinidase to release free biotin, which is recycled in holocarboxylase synthesis. Biotin is catabolized by beta-oxidation of the valeric acid side chain or oxidation of sulfur in the heterocyclic ring.

Biotin biosynthesis, pimeloyl-ACP/CoA => biotin (module M00123, complete in this genome):
Step 1: Pimeloyl-[acyl-carrier protein] => 8-Amino-7-oxononanoate. Pimeloyl-[acyl-carrier protein] + L-Alanine <=> 8-Amino-7-oxononanoate + Acyl-carrier protein + CO2 (R10124, EC 2.3.1.47). Catalysed by 8-amino-7-oxononanoate synthase: bioF (SS37A_04580), rkpG (SS37A_34490).
Step 2: New starting compound: Pimeloyl-CoA => 8-Amino-7-oxononanoate. Pimeloyl-CoA + L-Alanine <=> 8-Amino-7-oxononanoate + CoA + CO2 (R03210, EC 2.3.1.47). Catalysed by 8-amino-7-oxononanoate synthase: bioF, rkpG.
Step 3: 8-Amino-7-oxononanoate => 7,8-Diaminononanoate. S-Adenosyl-L-methionine + 8-Amino-7-oxononanoate <=> S-Adenosyl-4-methylthio-2-oxobutanoate + 7,8-Diaminononanoate (R03231, EC 2.6.1.62). Catalysed by adenosylmethionine---8-amino-7-oxononanoate aminotransferase: bioA (SS37A_04600).
Step 4: 7,8-Diaminononanoate => Dethiobiotin. ATP + 7,8-Diaminononanoate + CO2 <=> ADP + Orthophosphate + Dethiobiotin (R03182, EC 6.3.3.3). Catalysed by dethiobiotin synthetase: bioD (SS37A_04590).
Step 5: Dethiobiotin => Biotin. Dethiobiotin + Sulfur donor + 2 S-Adenosyl-L-methionine + 2 e- + 2 H+ <=> Biotin + 2 L-Methionine + 2 5'-Deoxyadenosine (R01078, EC 2.8.1.6). Catalysed by biotin synthase: bioB (SS37A_33610).

Pimeloyl-ACP biosynthesis, BioC-BioH pathway, malonyl-ACP => pimeloyl-ACP (module M00572, partly present):
Step 1: Malonyl-[acyl-carrier protein] => Malonyl-[acp] methyl ester. Reaction R09543. No gene is listed for this step.
Step 2: Malonyl-[acp] methyl ester => 3-Ketoglutaryl-[acp] methyl ester. Malonyl-[acp] methyl ester + Malonyl-[acyl-carrier protein] <=> 3-Ketoglutaryl-[acp] methyl ester + CO2 + Acyl-carrier protein (R10115, EC 2.3.1.179, 2.3.1.41). Catalysed by 3-oxoacyl-[acyl-carrier-protein] synthase I: fabB (SS37A_03930); 3-oxoacyl-[acyl-carrier-protein] synthase II: fabF (SS37A_02280).
Step 3: 3-Ketoglutaryl-[acp] methyl ester => 3-Hydroxyglutaryl-[acp] methyl ester. 3-Ketoglutaryl-[acp] methyl ester + NADPH + H+ <=> 3-Hydroxyglutaryl-[acp] methyl ester + NADP+ (R10116, EC 1.1.1.100). Catalysed by 3-oxoacyl-[acyl-carrier protein] reductase: fabG (SS37A_02300), SS37A_10940, SS37A_13280.
Step 4: 3-Hydroxyglutaryl-[acp] methyl ester => Enoylglutaryl-[acp] methyl ester. 3-Hydroxyglutaryl-[acp] methyl ester <=> Enoylglutaryl-[acp] methyl ester + H2O (R10117, EC 4.2.1.59). Catalysed by 3-hydroxyacyl-[acyl-carrier-protein] dehydratase: fabZ (SS37A_26850).
Step 5: Enoylglutaryl-[acp] methyl ester => Glutaryl-[acp] methyl ester. Enoylglutaryl-[acp] methyl ester + NADPH + H+ <=> Glutaryl-[acp] methyl ester + NADP+ (R10118, EC 1.3.1.10). Catalysed by enoyl-[acyl-carrier protein] reductase I: fabI (SS37A_03950), SS37A_35050.
Step 6: Glutaryl-[acp] methyl ester => 3-Ketopimeloyl-[acp] methyl ester. Glutaryl-[acp] methyl ester + Malonyl-[acyl-carrier protein] <=> 3-Ketopimeloyl-[acp] methyl ester + CO2 + Acyl-carrier protein (R10119, EC 2.3.1.179, 2.3.1.41). Catalysed by 3-oxoacyl-[acyl-carrier-protein] synthase I: fabB; 3-oxoacyl-[acyl-carrier-protein] synthase II: fabF.
Step 7: 3-Ketopimeloyl-[acp] methyl ester => 3-Hydroxypimeloyl-[acp] methyl ester. 3-Ketopimeloyl-[acp] methyl ester + NADPH + H+ <=> 3-Hydroxypimeloyl-[acp] methyl ester + NADP+ (R10120, EC 1.1.1.100). Catalysed by 3-oxoacyl-[acyl-carrier protein] reductase: fabG, SS37A_10940, SS37A_13280.
Step 8: 3-Hydroxypimeloyl-[acp] methyl ester => Enoylpimeloyl-[acp] methyl ester. 3-Hydroxypimeloyl-[acp] methyl ester <=> Enoylpimeloyl-[acp] methyl ester + H2O (R10121, EC 4.2.1.59). Catalysed by 3-hydroxyacyl-[acyl-carrier-protein] dehydratase: fabZ.
Step 9: Enoylpimeloyl-[acp] methyl ester => Pimeloyl-[acyl-carrier protein] methyl ester. Enoylpimeloyl-[acp] methyl ester + NADPH + H+ <=> Pimeloyl-[acyl-carrier protein] methyl ester + NADP+ (R10122, EC 1.3.1.10). Catalysed by enoyl-[acyl-carrier protein] reductase I: fabI, SS37A_35050.
Step 10: Pimeloyl-[acyl-carrier protein] methyl ester => Pimeloyl-[acyl-carrier protein]. Reaction R09725. No gene is listed for this step.

Further reactions:
8-Amino-7-(carboxyamino)nonanoate => Dethiobiotin. 8-Amino-7-(carboxyamino)nonanoate + ATP <=> Dethiobiotin + ADP + Orthophosphate (R12934, EC 6.3.3.3). Catalysed by dethiobiotin synthetase: bioD.
Biotin => Biotinyl-5'-AMP. ATP + Biotin <=> Diphosphate + Biotinyl-5'-AMP (R01074, EC 6.3.4.15). Catalysed by BirA family transcriptional regulator, biotin operon repressor / biotin---[acetyl-CoA-carboxylase] ligase: birA (SS37A_23620).
Biotinyl-5'-AMP => Holo-[carboxylase]. Biotinyl-5'-AMP + Apo-[carboxylase] <=> AMP + Holo-[carboxylase] (R05145, EC 6.3.4.15). Catalysed by BirA family transcriptional regulator, biotin operon repressor / biotin---[acetyl-CoA-carboxylase] ligase: birA.

Modules complete in this genome:
Biotin biosynthesis, pimeloyl-ACP/CoA => biotin (M00123)
